Porphyrin metabolism - Acinetobacter shaoyimingii
KEGG pathway asha00860
Organism: Acinetobacter shaoyimingii (Prokaryotes > Bacteria > other Gammaproteobacteria > Acinetobacter)
Genes are placed on KEGG's reference pathway by orthology. The organism may not use every step.
Class: Metabolism > Metabolism of cofactors and vitamins

Porphyrins are a group of chemical compounds with the backbone ring structure consisting of four linked pyrrole units. Metal complexes of porphyrins, as well as those of corrinoids with the one-carbon shorter ring structure, play important biological roles. They include iron-containing heme, magnesium-containing chlorophyll, nickel-containing coenzyme F430 and cobalt-containing cobamide (such as vitamin B12 coenzyme) as shown in this map.

Heme biosynthesis, plants and bacteria, glutamate => heme (module M00121, complete in this genome):
1. L-Glutamate => L-Glutamyl-tRNA(Glu). tRNA(Glu) + L-Glutamate + ATP <=> L-Glutamyl-tRNA(Glu) + Diphosphate + AMP (R05578, EC 6.1.1.17). Catalysed by glutamyl-tRNA synthetase: G8E00_01490.
2. L-Glutamyl-tRNA(Glu) => (S)-4-Amino-5-oxopentanoate. L-Glutamyl-tRNA(Glu) + NADPH + H+ <=> (S)-4-Amino-5-oxopentanoate + tRNA(Glu) + NADP+ (R04109, EC 1.2.1.70). Catalysed by glutamyl-tRNA reductase: G8E00_04900.
3. (S)-4-Amino-5-oxopentanoate => 5-Aminolevulinate. 5-Aminolevulinate <=> (S)-4-Amino-5-oxopentanoate (R02272, EC 5.4.3.8). Catalysed by glutamate-1-semialdehyde 2,1-aminomutase: hemL (G8E00_05905).
4. 5-Aminolevulinate => Porphobilinogen. 2 5-Aminolevulinate <=> Porphobilinogen + 2 H2O (R00036, EC 4.2.1.24). Catalysed by porphobilinogen synthase: hemB (G8E00_04245).
5. Porphobilinogen => Hydroxymethylbilane. 4 Porphobilinogen + H2O <=> Hydroxymethylbilane + 4 Ammonia (R00084, EC 2.5.1.61). Catalysed by hydroxymethylbilane synthase: hemC (G8E00_14795).
6. Hydroxymethylbilane => Uroporphyrinogen III. Hydroxymethylbilane <=> Uroporphyrinogen III + H2O (R03165, EC 4.2.1.75). Catalysed by uroporphyrinogen-III synthase: G8E00_14790.
7. Uroporphyrinogen III => Coproporphyrinogen III. Uroporphyrinogen III <=> Coproporphyrinogen III + 4 CO2 (R03197, EC 4.1.1.37). Catalysed by uroporphyrinogen decarboxylase: G8E00_11535.
8. Coproporphyrinogen III => Protoporphyrinogen IX. Coproporphyrinogen III + Oxygen <=> Protoporphyrinogen IX + 2 CO2 + 2 H2O (R03220, EC 1.3.3.3). Catalysed by coproporphyrinogen III oxidase: hemF (G8E00_01950).
9. Protoporphyrinogen IX => Protoporphyrin. Protoporphyrinogen IX + 3 Acceptor <=> Protoporphyrin + 3 Reduced acceptor (R12605, EC 1.3.99.-). Catalysed by protoporphyrinogen IX oxidase: hemJ (G8E00_04040).
10. Protoporphyrin => Heme. Protoporphyrin + Fe2+ <=> Heme + 2 H+ (R00310, EC 4.98.1.1). Catalysed by protoporphyrin/coproporphyrin ferrochelatase: hemH (G8E00_01855).

Siroheme biosynthesis, glutamyl-tRNA => siroheme (module M00846, complete in this genome):
1. L-Glutamyl-tRNA(Glu) => (S)-4-Amino-5-oxopentanoate. Reaction R04109 (G8E00_04900), as in step 2 of module M00121.
2. (S)-4-Amino-5-oxopentanoate => 5-Aminolevulinate. Reaction R02272 (hemL), as in step 3 of module M00121.
3. 5-Aminolevulinate => Porphobilinogen. Reaction R00036 (hemB), as in step 4 of module M00121.
4. Porphobilinogen => Hydroxymethylbilane. Reaction R00084 (hemC), as in step 5 of module M00121.
5. Hydroxymethylbilane => Uroporphyrinogen III. Reaction R03165 (G8E00_14790), as in step 6 of module M00121.
6. Uroporphyrinogen III => Precorrin 2. 2 S-Adenosyl-L-methionine + Uroporphyrinogen III <=> 2 S-Adenosyl-L-homocysteine + Precorrin 2 (R03194, EC 2.1.1.107). Catalysed by uroporphyrin-III C-methyltransferase / precorrin-2 dehydrogenase / sirohydrochlorin ferrochelatase: cobA (G8E00_04745).
7. Precorrin 2 => Sirohydrochlorin. Precorrin 2 + NAD+ <=> Sirohydrochlorin + NADH + H+ (R03947, EC 1.3.1.76). Catalysed by uroporphyrin-III C-methyltransferase / precorrin-2 dehydrogenase / sirohydrochlorin ferrochelatase: cobA.
8. Sirohydrochlorin => Siroheme. Siroheme + 2 H+ <=> Fe2+ + Sirohydrochlorin (R02864, EC 4.99.1.4). Catalysed by uroporphyrin-III C-methyltransferase / precorrin-2 dehydrogenase / sirohydrochlorin ferrochelatase: cobA.

Cobalamin biosynthesis, cobyrinate a,c-diamide => cobalamin (module M00122, partly present):
1. Cob(II)yrinate a,c diamide => Adenosyl cobyrinate a,c diamide. 2 ATP + 2 Cob(II)yrinate a,c diamide + [Reduced NADPH---hemoprotein reductase] <=> 2 Triphosphate + 2 Adenosyl cobyrinate a,c diamide + [Oxidized NADPH---hemoprotein reductase] (R12184, EC 2.5.1.17). Catalysed by cob(I)alamin adenosyltransferase: G8E00_13185.
2. Adenosyl cobyrinate a,c diamide => Adenosyl cobyrinate hexaamide. Reaction R05225. No gene is listed for this step.
3. Adenosyl cobyrinate hexaamide => Adenosyl cobinamide. Reaction R07302. No gene is listed for this step.
4. Adenosyl cobinamide => Adenosyl cobinamide phosphate. Adenosyl cobinamide + ATP <=> Adenosyl cobinamide phosphate + ADP (R05221, EC 2.7.1.156). Catalysed by adenosylcobinamide kinase / adenosylcobinamide-phosphate guanylyltransferase: cobU (G8E00_07250). Alternatively: Adenosyl cobinamide + GTP <=> Adenosyl cobinamide phosphate + GDP (R06558, EC 2.7.1.156). Catalysed by adenosylcobinamide kinase / adenosylcobinamide-phosphate guanylyltransferase: cobU.
5. Adenosyl cobinamide phosphate => Adenosine-GDP-cobinamide. Adenosyl cobinamide phosphate + GTP <=> Adenosine-GDP-cobinamide + Diphosphate (R05222, EC 2.7.7.62). Catalysed by adenosylcobinamide kinase / adenosylcobinamide-phosphate guanylyltransferase: cobU.
6. New starting compound: Dimethylbenzimidazole => N1-(5-Phospho-alpha-D-ribosyl)-5,6-dimethylbenzimidazole. Nicotinate D-ribonucleotide + Dimethylbenzimidazole <=> Nicotinate + N1-(5-Phospho-alpha-D-ribosyl)-5,6-dimethylbenzimidazole + H+ (R04148, EC 2.4.2.21). Catalysed by nicotinate-nucleotide--dimethylbenzimidazole phosphoribosyltransferase: cobT (G8E00_07255).
7. N1-(5-Phospho-alpha-D-ribosyl)-5,6-dimethylbenzimidazole => alpha-Ribazole. N1-(5-Phospho-alpha-D-ribosyl)-5,6-dimethylbenzimidazole + H2O <=> alpha-Ribazole + Orthophosphate (R04594, EC 3.1.3.73). Catalysed by alpha-ribazole phosphatase: G8E00_07260.
8. Adenosine-GDP-cobinamide + alpha-Ribazole => Cobamide coenzyme. Cobamide coenzyme + GMP <=> Adenosine-GDP-cobinamide + alpha-Ribazole (R05223, EC 2.7.8.26). Catalysed by adenosylcobinamide-GDP ribazoletransferase: G8E00_07265.

Further reactions:
* Hydrogenobyrinate a,c diamide => Cob(II)yrinate a,c diamide. Hydrogenobyrinate a,c diamide + Cobalt ion + ATP + H2O <=> Cob(II)yrinate a,c diamide + Orthophosphate + ADP + H+ (R05227, EC 6.6.1.2). Catalysed by cobaltochelatase CobN: cobN (G8E00_04295).
* Coproporphyrin III => Fe-coproporphyrin III. Fe-coproporphyrin III + 2 H+ <=> Coproporphyrin III + Fe2+ (R11329, EC 4.99.1.9). Catalysed by protoporphyrin/coproporphyrin ferrochelatase: hemH.
* Cob(I)yrinate a,c diamide => Adenosyl cobyrinate a,c diamide. Cob(I)yrinate a,c diamide + ATP <=> Adenosyl cobyrinate a,c diamide + Triphosphate (R05220, EC 2.5.1.17). Catalysed by cob(I)alamin adenosyltransferase: G8E00_13185.
* Uroporphyrinogen I => Coproporphyrinogen I. Uroporphyrinogen I <=> Coproporphyrinogen I + 4 CO2 (R04972, EC 4.1.1.37). Catalysed by uroporphyrinogen decarboxylase: G8E00_11535.
* Fe2+ => Fe3+. Oxygen + 4 Fe2+ + 4 H+ <=> 4 Fe3+ + 2 H2O (R00078, EC 1.16.3.1). Catalysed by bacterioferritin: bfr (G8E00_12815), bfr (G8E00_14360).
* Heme => Heme O. Heme + H2O + trans,trans-Farnesyl diphosphate <=> Heme O + Diphosphate (R07411, EC 2.5.1.141). Catalysed by heme o synthase: cyoE (G8E00_09890).
* Cob(I)alamin => Cobamide coenzyme. ATP + Cob(I)alamin <=> Triphosphate + Cobamide coenzyme (R01492, EC 2.5.1.17). Catalysed by cob(I)alamin adenosyltransferase: G8E00_13185.
* Cobinamide => Adenosyl cobinamide. ATP + Cobinamide <=> Triphosphate + Adenosyl cobinamide (R07268, EC 2.5.1.17). Catalysed by cob(I)alamin adenosyltransferase: G8E00_13185.

Modules complete in this genome:
* Heme biosynthesis, plants and bacteria, glutamate => heme (M00121)
* Siroheme biosynthesis, glutamyl-tRNA => siroheme (M00846)
